# Vitamin B6 metabolism - Haliovirga abyssi
KEGG pathway haby00750
Organism: Haliovirga abyssi (Prokaryotes > Bacteria > Fusobacteriota > Haliovirga)
Derived from the reference map by orthology, which does not show that the pathway is active here.
Class: Metabolism > Metabolism of cofactors and vitamins

Reactions
  3-Amino-2-oxopropyl phosphate => Pyridoxine phosphate. 3-Amino-2-oxopropyl phosphate + 1-Deoxy-D-xylulose 5-phosphate <=> Pyridoxine phosphate + Orthophosphate + 2 H2O (R05838, EC 2.6.99.2). Catalysed by pyridoxine 5-phosphate synthase: pdxJ (HLVA_11010).
  O-Phospho-4-hydroxy-L-threonine => 4-Hydroxy-L-threonine. O-Phospho-4-hydroxy-L-threonine + H2O <=> 4-Hydroxy-L-threonine + Orthophosphate (R05086, EC 4.2.3.1). Catalysed by threonine synthase: HLVA_03730, thrC (HLVA_09200).
